Nicotinate and nicotinamide metabolism - Bacillus inaquosorum
KEGG pathway biq00760
Organism: Bacillus inaquosorum (Prokaryotes > Bacteria > Bacilli > Bacillus)
Genes are placed on KEGG's reference pathway by orthology. The organism may not use every step.
Class: Metabolism > Metabolism of cofactors and vitamins

NAD biosynthesis, aspartate => quinolinate => NAD (module M00115, complete in this genome)
1. L-Aspartate => Iminoaspartate. L-Aspartate + Oxygen <=> Iminoaspartate + Hydrogen peroxide (R00481, EC 1.4.3.16). Catalysed by L-aspartate oxidase: AN935_13645.
2. Iminoaspartate => Quinolinate. Quinolinate + 2 H2O + Orthophosphate <=> Iminoaspartate + Glycerone phosphate (R04292, EC 2.5.1.72). Catalysed by quinolinate synthase: AN935_13635.
3. Quinolinate => Nicotinate D-ribonucleotide. Nicotinate D-ribonucleotide + Diphosphate + CO2 <=> Quinolinate + 5-Phospho-alpha-D-ribose 1-diphosphate (R03348, EC 2.4.2.19). Catalysed by nicotinate-nucleotide pyrophosphorylase (carboxylating): AN935_13640.
4. Nicotinate D-ribonucleotide <=> Deamino-NAD+. ATP + Nicotinate D-ribonucleotide <=> Diphosphate + Deamino-NAD+ (R03005, EC 2.7.7.18). Catalysed by nicotinate-nucleotide adenylyltransferase: AN935_12705.
5. Deamino-NAD+ => NAD+. ATP + Deamino-NAD+ + Ammonia <=> AMP + Diphosphate + NAD+ (R00189, EC 6.3.1.5). Catalysed by NAD+ synthase: AN935_01610.

Further reactions
  Succinate semialdehyde => Succinate. Succinate semialdehyde + NAD+ + H2O <=> Succinate + NADH + H+ (R00713, EC 1.2.1.16). Catalysed by succinate-semialdehyde dehydrogenase / glutarate-semialdehyde dehydrogenase: gabD (AN935_02025).
  Succinate semialdehyde => Succinate. Succinate semialdehyde + NADP+ + H2O <=> Succinate + NADPH + H+ (R00714, EC 1.2.1.16, 1.2.1.79). Catalysed by succinate-semialdehyde dehydrogenase / glutarate-semialdehyde dehydrogenase: gabD.
  Nicotinate D-ribonucleotide <=> Nicotinate. Nicotinate D-ribonucleotide + Diphosphate + ADP + Orthophosphate <=> Nicotinate + 5-Phospho-alpha-D-ribose 1-diphosphate + ATP + H2O + H+ (R01724, EC 6.3.4.21). Catalysed by nicotinate phosphoribosyltransferase: AN935_15935.
  Nicotinate D-ribonucleotide => Nicotinate D-ribonucleoside. Nicotinate D-ribonucleotide + H2O <=> Nicotinate D-ribonucleoside + Orthophosphate (R03346, EC 3.1.3.5). Catalysed by 2',3'-cyclic-nucleotide 2'-phosphodiesterase / 3'-nucleotidase / 5'-nucleotidase: cpdB (AN935_04065).
  Nicotinate D-ribonucleoside <=> Nicotinate. Nicotinate D-ribonucleoside + Orthophosphate <=> Nicotinate + alpha-D-Ribose 1-phosphate + H+ (R02295, EC 2.4.2.1). Catalysed by purine-nucleoside phosphorylase: AN935_11575; purine-nucleoside phosphorylase: AN935_10405.
  Nicotinamide D-ribonucleotide <=> NAD+. ATP + Nicotinamide D-ribonucleotide <=> Diphosphate + NAD+ (R00137, EC 2.7.7.18). Catalysed by nicotinate-nucleotide adenylyltransferase: AN935_12705.
  NAD+ => NADP+. ATP + NAD+ <=> ADP + NADP+ (R00104, EC 2.7.1.23). Catalysed by NAD+ kinase: ppnK (AN935_06030), ppnK (AN935_14795).
  NAD+ => Nicotinamide. NAD+ + Histone N6-acetyl-L-lysine + H2O <=> Nicotinamide + Histone-L-lysine + O-Acetyl-ADP-ribose + H+ (R10633, EC 2.3.1.286). Catalysed by NAD-dependent protein deacetylase/lipoamidase: AN935_05045.
  NAD+ => Nicotinamide. NAD+ + Protein N6-acetyl-L-lysine + H2O <=> Nicotinamide + Protein lysine + O-Acetyl-ADP-ribose + H+ (R10634, EC 2.3.1.286). Catalysed by NAD-dependent protein deacetylase/lipoamidase: AN935_05045.
  Nicotinamide D-ribonucleotide => Nicotinamide-beta-riboside. Nicotinamide D-ribonucleotide + H2O <=> Nicotinamide-beta-riboside + Orthophosphate (R02323, EC 3.1.3.5). Catalysed by 2',3'-cyclic-nucleotide 2'-phosphodiesterase / 3'-nucleotidase / 5'-nucleotidase: cpdB.
  Nicotinamide-beta-riboside <=> Nicotinamide. Nicotinamide-beta-riboside + Orthophosphate <=> Nicotinamide + alpha-D-Ribose 1-phosphate (R02294, EC 2.4.2.1). Catalysed by purine-nucleoside phosphorylase: AN935_11575; purine-nucleoside phosphorylase: AN935_10405.

Modules complete in this genome
  NAD biosynthesis, aspartate => quinolinate => NAD (M00115)
